1-deoxy-D-xylulose 5-phosphate biosynthesis in Nitrosospira briensis

Class: Metabolic intermediate biosynthesis. Proteins placed by automatic annotation (unreviewed entries).

Sub-pathway: 1-deoxy-D-xylulose 5-phosphate from D-glyceraldehyde 3-phosphate and pyruvate
Step 1 of 1: 1-deoxy-D-xylulose-5-phosphate synthase (EC 2.2.1.7). Genes: dxs (SAMN05216386_1722, A0A1I5BLD9)
  D-glyceraldehyde 3-phosphate + pyruvate + H(+) = 1-deoxy-D-xylulose 5-phosphate + CO2 [RHEA:12605]
